Glutathione metabolism in Caballeronia temeraria

Class: Sulfur metabolism. Proteins placed by automatic annotation (unreviewed entries).

Member: glutathione gamma-glutamate hydrolase (EC 3.4.19.13); gamma-glutamyltransferase (EC 2.3.2.2). Genes: AWB76_03938 (A0A158BAT7)
  glutathione + H2O = L-cysteinylglycine + L-glutamate [RHEA:28807]
  an N-terminal (5-L-glutamyl)-[peptide] + an alpha-amino acid = 5-L-glutamyl amino acid + an N-terminal L-alpha-aminoacyl-[peptide] [RHEA:23904]
  an S-substituted glutathione + H2O = an S-substituted L-cysteinylglycine + L-glutamate [RHEA:59468]
Member: glutathione gamma-glutamate hydrolase (EC 3.4.19.13); gamma-glutamyltransferase (EC 2.3.2.2). Genes: AWB76_03604 (A0A158B4S7)
  an S-substituted glutathione + H2O = an S-substituted L-cysteinylglycine + L-glutamate [RHEA:59468]
  glutathione + H2O = L-cysteinylglycine + L-glutamate [RHEA:28807]
  an N-terminal (5-L-glutamyl)-[peptide] + an alpha-amino acid = 5-L-glutamyl amino acid + an N-terminal L-alpha-aminoacyl-[peptide] [RHEA:23904]
